# Cellular respiration > oxidative phosphorylation > ATP synthase complex > peripheral MF1 subcomplex > subunit beta

Organism: Oropetium thomaeum
Source: MapMan bin assignment (PLAZA 5.0)

Genes assigned to this bin (3):
- Ot_Chr3_g06962
- Ot_Chr3_g11563
- Ot_Chr5_g03961

Identifier: 2.4.6.2.2
Parent bin: Cellular respiration > oxidative phosphorylation > ATP synthase complex > peripheral MF1 subcomplex
